Organism: Durio zibethinus
Source: MapMan bin assignment (PLAZA 5.0)

Genes assigned to this bin (65):
Duzib268G0104, Duzib116G0145, Duzib251G0598, Duzib147G1155, Duzib205G1544, Duzib170G0669, Duzib068G1123, Duzib268G0901, Duzib133G0682, Duzib138G1857, Duzib268G1195, Duzib213G0152, Duzib106G0404, Duzib187G0569, Duzib052G1247, Duzib213G0984, Duzib211G0202, Duzib068G1426, Duzib150G0380, Duzib205G1735, Duzib264G0677, Duzib132G0962, Duzib187G1268, Duzib235G0329, Duzib160G0269,
Duzib168G0002, Duzib268G0541, Duzib084G0900, Duzib187G0707, Duzib268G1511, Duzib128G0738, Duzib235G1451, Duzib093G1329, Duzib150G1148, Duzib170G0079, Duzib106G0571, Duzib192G0678, Duzib264G1018, Duzib147G1322, Duzib205G1847, Duzib187G1982, Duzib251G0087, Duzib041G0402, Duzib151G0140, Duzib248G1612, Duzib147G1625, Duzib248G0663, Duzib168G0439, Duzib268G1475, Duzib093G2241,
Duzib138G0437, Duzib205G1291, Duzib268G1742, Duzib084G0872, Duzib093G0445, Duzib150G0082, Duzib187G0703, Duzib264G0753, Duzib251G0165, Duzib251G0364, Duzib068G0978, Duzib160G0851, Duzib138G0559, Duzib248G0528, Duzib168G0365

MapMan bin: Protein homeostasis > ubiquitin-proteasome system > ubiquitin-fold protein conjugation > ubiquitin conjugation (ubiquitylation) > ubiquitin-ligase E3 activities > RING-domain E3 ligase activities > RING-HC-class E3 ligase
Identifier: 19.2.2.1.4.3.2
Parent bin: Protein homeostasis > ubiquitin-proteasome system > ubiquitin-fold protein conjugation > ubiquitin conjugation (ubiquitylation) > ubiquitin-ligase E3 activities > RING-domain E3 ligase activities
